AGORA2 Collinsella aerofaciens ERR1022282: Aminosugar metabolism
Organism: Collinsella aerofaciens ERR1022282
15 reactions and 12 genes.

1. N-Acetylglucosamine Kinase (ACGAMK), EC 2.7.1.59
   N-acetyl-D-glucosamine + ATP -> N-acetyl-D-glucosamine 6-phosphate(2-) + ADP + H+  (cytosol)

2. N-Acetylglucosamine-6-Phosphate Deacetylase (AGDC), EC 3.5.1.25
   N-acetyl-D-glucosamine 6-phosphate(2-) + H2O -> Acetate + D-Glucosamine 6-phosphate  (cytosol)
   Genes: ERR1022282.contigs.RAST.CDS.1360

3. Glucosamine-6-Phosphate Deaminase (G6PDA), EC 3.5.99.6
   D-Glucosamine 6-phosphate + H2O -> D-Fructose 6-phosphate + Ammonium  (cytosol)
   Genes: ERR1022282.contigs.RAST.CDS.350

4. Glutamine-Fructose-6-Phosphate Transaminase (GF6PTA), EC 2.6.1.16
   D-Fructose 6-phosphate + L-glutamine -> D-Glucosamine 6-phosphate + L-glutamate  (cytosol)
   Genes: ERR1022282.contigs.RAST.CDS.11 or ERR1022282.contigs.RAST.CDS.1877 or ERR1022282.contigs.RAST.CDS.784

5. N-acetylmannosamine 6-phosphate epimerase (AMANAPEr), EC 5.1.3.9
   N-acetyl-D-mannosamine 6-phosphate(2-) <-> N-acetyl-D-glucosamine 6-phosphate(2-)  (cytosol)
   Genes: ERR1022282.contigs.RAST.CDS.1897

6. N-Acetylneuraminate lyase (ACNML), EC 4.1.3.3
   N-acetylneuraminate -> N-acetyl-D-mannosamine + Pyruvate  (cytosol)

7. N-Acetyl-D-Mannosamine Kinase (AMANK), EC 2.7.1.60
   N-acetyl-D-mannosamine + ATP -> N-acetyl-D-mannosamine 6-phosphate(2-) + ADP + H+  (cytosol)
   Genes: ERR1022282.contigs.RAST.CDS.1896

8. UDP-N-acetyl-D-glucosamine 2-epimerase (Hydrolysis) (UAG2EMA), EC 3.2.1.183, 5.1.3.14, 5.1.3.7
   H2O + UDP-N-acetyl-alpha-D-glucosamine(2-) <-> N-acetyl-D-mannosamine + H+ + UDP  (cytosol)
   Genes: ERR1022282.contigs.RAST.CDS.313

9. Hexokinase (D-Glucosamine:ATP) (HEX10), EC 2.7.1.1, 2.7.1.8
   ATP + D-Glucosamine -> ADP + D-Glucosamine 6-phosphate + H+  (cytosol)

10. UDP-N-Acetylglucosamine Diphosphorylase (UAGDP), EC 2.7.7.23
   N-Acetyl-D-glucosamine 1-phosphate + H+ + UTP -> Diphosphate + UDP-N-acetyl-alpha-D-glucosamine(2-)  (cytosol)
   Genes: ERR1022282.contigs.RAST.CDS.1609 and ERR1022282.contigs.RAST.CDS.1609

11. UDP-N-acetylglucosamine 2-epimerase (UAG2E), EC 5.1.3.14
   UDP-N-acetyl-alpha-D-glucosamine(2-) <-> UDP-N-acetyl-D-mannosamine  (cytosol)
   Genes: ERR1022282.contigs.RAST.CDS.313

12. beta-1,4-N-acetylmannosaminyltransferase (UACMAMAT), EC 2.4.1.187
   UDP-N-acetyl-D-mannosamine + Undecaprenyl diphospho N-acetyl-glucosamine <-> N-Acetyl-beta-D-mannosaminyl-1,4-N-acetyl-D- glucosaminyldiphosphoundecaprenol + H+ + UDP  (cytosol)

13. UDP-N-Acetylglucosamine 4-Epimerase (UAG4E), EC 5.1.3.7
   UDP-N-acetyl-alpha-D-glucosamine(2-) <-> UDP-N-acetyl-D-galactosamine(2-)  (cytosol)
   Genes: ERR1022282.contigs.RAST.CDS.1273

14. UDP-N-acetylglucosamine 1-carboxyvinyltransferase (EC 2.5.1.7) (UAGCVT_r)
   Phosphoenolpyruvate + UDP-N-acetyl-alpha-D-glucosamine(2-) <-> phosphate + UDP-N-acetyl-3-O-(1-carboxyvinyl)-D-glucosamine  (cytosol)
   Genes: ERR1022282.contigs.RAST.CDS.712

15. UDPgalactopyranose mutase (UDPGALM), EC 5.4.99.9
   UDP-D-galactose(2-) -> UDP-D-galacto-1,4-furanose  (cytosol)
   Genes: ERR1022282.contigs.RAST.CDS.291

Genes: ERR1022282.contigs.RAST.CDS.1360, ERR1022282.contigs.RAST.CDS.1897, ERR1022282.contigs.RAST.CDS.1896, ERR1022282.contigs.RAST.CDS.350, ERR1022282.contigs.RAST.CDS.11, ERR1022282.contigs.RAST.CDS.1877, ERR1022282.contigs.RAST.CDS.784, ERR1022282.contigs.RAST.CDS.313, ERR1022282.contigs.RAST.CDS.1273, ERR1022282.contigs.RAST.CDS.712, ERR1022282.contigs.RAST.CDS.1609, ERR1022282.contigs.RAST.CDS.291